A KEGG organism pathway
Organism: Halanaeroarchaeum sp. HSR-CO (Prokaryotes > Archaea > Methanobacteriota > Halanaeroarchaeum)
Projected from a reference pathway through KEGG orthologs, so not all of it need apply to this organism.

## Reactions
Succinate + Quinone => Fumarate + Hydroquinone. Quinone + Succinate <=> Hydroquinone + Fumarate (R02164, EC 1.3.5.1). Catalysed by succinate dehydrogenase flavoprotein subunit: sdhA (HSRCO_2131); succinate dehydrogenase iron-sulfur subunit: frdB (HSRCO_2132); succinate dehydrogenase cytochrome b subunit: sdhC (HSRCO_2134); succinate dehydrogenase membrane anchor subunit: sdhD (HSRCO_2133).
Ubiquinone + NADH + H+ => Ubiquinol + NAD+. Ubiquinone + NADH + H+ + 4 H+ <=> Ubiquinol + NAD+ + 4 H+ (R11945, EC 7.1.1.2). Catalysed by NADH-quinone oxidoreductase subunit A: nuoA (HSRCO_1317); NADH-quinone oxidoreductase subunit B: nuoB (HSRCO_1318); NADH-quinone oxidoreductase subunit H: nuoH (HSRCO_1320); NADH-quinone oxidoreductase subunit I: nuoI (HSRCO_1321); NADH-quinone oxidoreductase subunit J: nuoJ (HSRCO_1322), nuoJ2 (HSRCO_1323); NADH-quinone oxidoreductase subunit K: nuoK (HSRCO_1324); NADH-quinone oxidoreductase subunit L: hyfB (HSRCO_1205), nuoL (HSRCO_1325); NADH-quinone oxidoreductase subunit M: nuoM3 (HSRCO_1326); NADH-quinone oxidoreductase subunit N: nuoN (HSRCO_1327); NADH-quinone oxidoreductase subunit C/D: nuoCD (HSRCO_1319).

## Other genes on the map
ntpF (HSRCO_0337): Archaeal/vacuolar-type H+-ATPase subunit H [K02107]
ntpI (HSRCO_0338): Archaeal/vacuolar-type H+-ATPase subunit I [K02123]
ntpK (HSRCO_0339): Archaeal/vacuolar-type H+-ATPase subunit K [K02124]
ntpE (HSRCO_0340): Archaeal/vacuolar-type H+-ATPase subunit E [K02121]
ntpC (HSRCO_0341): Archaeal/vacuolar-type H+-ATPase subunit C [K02119]
ntpG (HSRCO_0342): Archaeal/vacuolar-type H+-ATPase subunit F [K02122]
ntpA (HSRCO_0343): Archaeal/vacuolar-type H+-ATPase subunit A [K02117; EC 7.1.2.2, 7.2.2.1]
ntpB (HSRCO_0344): Archaeal/vacuolar-type H+-ATPase subunit B [K02118]
ntpD (HSRCO_0345): Archaeal/vacuolar-type H+-ATPase subunit D [K02120]
ctaA (HSRCO_0534): CtaA [K02259; EC 1.17.99.9]
ppa (HSRCO_0930): Inorganic pyrophosphatase [K01507; EC 3.6.1.1]
ndh (HSRCO_1921): NADH dehydrogenase, FAD-containing subunit [K03885; EC 1.6.5.9]
cyoB (HSRCO_1948): Heme/copper-type cytochrome/quinol oxidase, subunit 1 and 3 [K02274; EC 7.1.1.9]
cyoA (HSRCO_1949): Heme/copper-type cytochrome/quinol oxidase, subunit 2 [K02275; EC 7.1.1.9]
cyoC (HSRCO_1950): Heme/copper-type cytochrome/quinol oxidase, subunit 3 [K02276; EC 7.1.1.9]
cyoE (HSRCO_1959): Polyprenyltransferase (cytochrome oxidase assembly factor) [K02257; EC 2.5.1.141]
cydA (HSRCO_1965): Cytochrome bd-type quinol oxidase, subunit 1 [K00425; EC 7.1.1.7]
appB (HSRCO_1966): Cytochrome bd-type quinol oxidase, subunit 2 [K00426; EC 7.1.1.7]

## Compounds on the reference map, across all species
H2O; ATP; NAD+; NADH; Oxygen; ADP; Orthophosphate; Diphosphate; Succinate; H+; Fumarate; Triphosphate

The pathway described above: Oxidative phosphorylation - Halanaeroarchaeum sp. HSR-CO
KEGG pathway hahs00190
Class: Metabolism > Energy metabolism

## Modules complete in this genome
Succinate dehydrogenase, prokaryotes (M00149)
Cytochrome c oxidase, prokaryotes (M00155)
V/A-type ATPase, prokaryotes (M00159)
